Organism: Chryseobacterium fistulae. Proteins placed by automatic annotation (unreviewed entries).

Sub-pathway: 2-hydroxy-3-oxobutyl phosphate from D-ribulose 5-phosphate
Step 1 of 1: 3,4-dihydroxy-2-butanone-4-phosphate synthase (EC 4.1.99.12). Genes: ribBA (CHRY9393_02203, A0A6N4XUS9)
  D-ribulose 5-phosphate = (2S)-2-hydroxy-3-oxobutyl phosphate + formate + H(+) [RHEA:18457]

Sub-pathway: 5-amino-6-(D-ribitylamino)uracil from GTP
Step 1 of 4: GTP cyclohydrolase II (EC 3.5.4.25). Genes: ribA_1 (CHRY9393_02403, A0A6N4XQF0), ribA_2 (CHRY9393_02853, A0A6N4XRR9)
  GTP + 4 H2O = 2,5-diamino-6-hydroxy-4-(5-phosphoribosylamino)-pyrimidine + formate + 2 phosphate + 3 H(+) [RHEA:23704]
Step 2 of 4: diaminohydroxyphosphoribosylaminopyrimidine deaminase (EC 3.5.4.26); 5-amino-6-(5-phosphoribosylamino)uracil reductase (EC 1.1.1.193). Genes: ribD_1 (CHRY9393_00795, A0A6N4XT11)
  2,5-diamino-6-hydroxy-4-(5-phosphoribosylamino)-pyrimidine + H2O + H(+) = 5-amino-6-(5-phospho-D-ribosylamino)uracil + NH4(+) [RHEA:21868]
  5-amino-6-(5-phospho-D-ribitylamino)uracil + NADP(+) = 5-amino-6-(5-phospho-D-ribosylamino)uracil + NADPH + H(+) [RHEA:17845]

Sub-pathway: riboflavin from 2-hydroxy-3-oxobutyl phosphate and 5-amino-6-(D-ribitylamino)uracil
Step 1 of 2: 6,7-dimethyl-8-ribityllumazine synthase (EC 2.5.1.78). Genes: ribH (CHRY9393_02148, A0A6N4XT15)
  (2S)-2-hydroxy-3-oxobutyl phosphate + 5-amino-6-(D-ribitylamino)uracil = 6,7-dimethyl-8-(1-D-ribityl)lumazine + phosphate + 2 H2O + H(+) [RHEA:26152]

Pathway: riboflavin biosynthesis (cofactor biosynthesis) in Chryseobacterium fistulae.
